Wybutosine-tRNA(Phe) biosynthesis in Albugo candida

Class: tRNA modification. Proteins placed by automatic annotation (unreviewed entries).

Member: tRNA 4-demethylwyosine synthase (AdoMet-dependent) (EC 4.1.3.44). Genes: BN9_115290 (A0A024GUJ4)
  N(1)-methylguanosine(37) in tRNA(Phe) + pyruvate + S-adenosyl-L-methionine = 4-demethylwyosine(37) in tRNA(Phe) + 5'-deoxyadenosine + L-methionine + CO2 + H2O [RHEA:36347]
Member: tRNA(Phe) 7-[(3-amino-3-carboxypropyl)-4-demethylwyosine(37)-N(4)]-methyltransferase (EC 2.1.1.282). Genes: BN9_027950 (A0A024G5H9)
  4-demethyl-7-[(3S)-3-amino-3-carboxypropyl]wyosine(37) in tRNA(Phe) + S-adenosyl-L-methionine = 7-[(3S)-3-amino-3-carboxypropyl]wyosine(37) in tRNA(Phe) + S-adenosyl-L-homocysteine + H(+) [RHEA:36635]
